RNA processing > organelle machinery > pre-mRNA splicing > mitochondrial RNA splicing > group-II intron splicing > splicing factor (MISF68)
Triticum turgidum, MapMan bin assignment (PLAZA 5.0)

Identifier: 16.11.4.2.1.11
Parent bin: RNA processing > organelle machinery > pre-mRNA splicing > mitochondrial RNA splicing > group-II intron splicing

Genes assigned to this bin (2):
- TRITD5Av1G150190
- TRITD5Bv1G139420
